Amino acid metabolism > amino acid degradation > branched-chain amino acids > acyl-CoA dehydrogenase oxidation
Zea mays, MapMan bin assignment (MapMan store resource 537)

Identifier: 4.6.7.8
Parent bin: Amino acid metabolism > amino acid degradation > branched-chain amino acids
Child terms with annotated genes: Amino acid metabolism > amino acid degradation > branched-chain amino acids > acyl-CoA dehydrogenase oxidation > ETF electron transfer flavoprotein heterodimer (4); Amino acid metabolism > amino acid degradation > branched-chain amino acids > acyl-CoA dehydrogenase oxidation > electron transfer flavoprotein-ubiquinone oxidoreductase (ETF-QO) (1)

Amino acid metabolism > amino acid degradation > branched-chain amino acids > acyl-CoA dehydrogenase oxidation > ETF electron transfer flavoprotein heterodimer (4):
LOC100191322, LOC103628645, LOC100382262, LOC100284068

Amino acid metabolism > amino acid degradation > branched-chain amino acids > acyl-CoA dehydrogenase oxidation > electron transfer flavoprotein-ubiquinone oxidoreductase (ETF-QO) (1):
- LOC100280392 (Electron transfer flavoprotein-ubiquinone oxidoreductase mitochondrial)
